Pnalgiovense (Penicillium-GEMs): fumigaclavine biosynthesis
Organism: Penicillium nalgiovense
3 reactions and 4 genes.
The model file names no subsystems; reactions are grouped by the subsystem or pathway that their identifiers have in BiGG, VMH, KEGG or MetaCyc, so a group may be only a fragment of its pathway.

reaction | equation | compartment | EC | gene rule | PMID
fumigaclavine B acetylase | acetyl-CoA + fumigaclavine B → CoA + fumigaclavine A | CCO-CYTOSOL | - | PENSP3T00000003428 or PENSP3T00000006864 | -
no name ENZRXN-17726 | dimethylallyl diphosphate + fumigaclavine A → diphosphate + fumigaclavine C | CCO-CYTOSOL | - | PENSP3T00000007052 | -
no name ENZRXN-20490 | chanoclavine-I aldehyde + H+ + NADPH → NADP+ + dihydrochanoclavine-I aldehyde | CCO-CYTOSOL | - | PENSP3T00000000374 | -